Galactose metabolism in Acetonema longum DSM 6540

Class: Carbohydrate metabolism. Proteins placed by automatic annotation (unreviewed entries).

Member: galactokinase (EC 2.7.1.6). Genes: galK (ALO_04913, F7NFZ9)
  alpha-D-galactose + ATP = alpha-D-galactose 1-phosphate + ADP + H(+) [RHEA:13553]
Member: UDP-glucose--hexose-1-phosphate uridylyltransferase (EC 2.7.7.12). Genes: ALO_04908 (F7NFZ8)
  alpha-D-galactose 1-phosphate + UDP-alpha-D-glucose = alpha-D-glucose 1-phosphate + UDP-alpha-D-galactose [RHEA:13989]
Member: UDP-glucose 4-epimerase (EC 5.1.3.2). Genes: ALO_04923 (F7NG01)
  UDP-alpha-D-glucose = UDP-alpha-D-galactose [RHEA:22168]
